Brassinosteroid signaling

Organism: Brassica napus
Source: Plant Reactome R-BNA-5632095; GO: brassinosteroid mediated signaling pathway (GO:0009742)

Inferred computationally, by protein orthology, from the curated rice pathway; names of forms and residue numbers follow that pathway's proteins.

Parent pathway: Hormone signaling, transport, and metabolism; Regulation of seed size

Steps, following the curated links (steps without a link are placed after those that make their inputs):

Reaction 1: Phosphorylated BZR/BES transportd to the cytosol
Inputs: phosphoprylated BZR/BES [nucleoplasm]
Outputs: phosphoprylated BZR/BES [cytosol]
Where:
  phosphoprylated BZR/BES = any of Homologues of Phospho BES, Homologues of Phospho BZR1
  Homologues of Phospho BES = any of phospho-GSBRNA2T00151358001 (LOC111211001), phospho-GSBRNA2T00102875001 (LOC106440770), phospho-GSBRNA2T00041155001, phospho-GSBRNA2T00121507001 (LOC106426645), phospho-GSBRNA2T00037466001 (LOC111215671), phospho-GSBRNA2T00035564001 (LOC106400713), phospho-GSBRNA2T00139508001 (LOC106449393), phospho-GSBRNA2T00026156001 (LOC106387257), phospho-GSBRNA2T00016157001, phospho-GSBRNA2T00131056001, phospho-GSBRNA2T00103616001, phospho-GSBRNA2T00136887001, phospho-GSBRNA2T00093640001, phospho-GSBRNA2T00099403001 (LOC106353660), phospho-GSBRNA2T00097012001 (LOC106346965), phospho-GSBRNA2T00100147001 (LOC106410189)
  phospho-GSBRNA2T00151358001 (LOC111211001): with O-phospho-L-serine
  phospho-GSBRNA2T00102875001 (LOC106440770): with O-phospho-L-serine
  phospho-GSBRNA2T00041155001: with O-phospho-L-serine
  phospho-GSBRNA2T00121507001 (LOC106426645): with O-phospho-L-serine
  phospho-GSBRNA2T00037466001 (LOC111215671): with O-phospho-L-serine
  phospho-GSBRNA2T00035564001 (LOC106400713): with O-phospho-L-serine
  phospho-GSBRNA2T00139508001 (LOC106449393): with O-phospho-L-serine
  phospho-GSBRNA2T00026156001 (LOC106387257): with O-phospho-L-serine
  phospho-GSBRNA2T00016157001: with O-phospho-L-serine
  phospho-GSBRNA2T00131056001: with O-phospho-L-serine
  phospho-GSBRNA2T00103616001: with O-phospho-L-serine
  phospho-GSBRNA2T00136887001: with O-phospho-L-serine
  phospho-GSBRNA2T00093640001: with O-phospho-L-serine
  phospho-GSBRNA2T00099403001 (LOC106353660): with O-phospho-L-serine
  phospho-GSBRNA2T00097012001 (LOC106346965): with O-phospho-L-serine
  phospho-GSBRNA2T00100147001 (LOC106410189): with O-phospho-L-serine
  Homologues of Phospho BZR1 = any of phospho-GSBRNA2T00148012001 (LOC106390061), phospho-GSBRNA2T00084311001 (LOC106381434), phospho-GSBRNA2T00146419001, phospho-GSBRNA2T00036557001
  phospho-GSBRNA2T00148012001 (LOC106390061): with O-phospho-L-serine
  phospho-GSBRNA2T00084311001 (LOC106381434): with O-phospho-L-serine
  phospho-GSBRNA2T00146419001: with O-phospho-L-serine
  phospho-GSBRNA2T00036557001: with O-phospho-L-serine

Reaction 2: Phospho BZR/BES is dephosphorylated
Inputs: phosphoprylated BZR/BES
Outputs: BZR/BES
Location: nucleoplasm
Catalysed by: PP2A, phosphoprotein phosphatase activity (EC 3.1.3.55)
Where:
  BZR/BES = any of Homologues of BES like (LOC_Os07g39220), Homologues of BZR1 (LOC_Os01g10610)
  Homologues of BES like (LOC_Os07g39220) = any of LOC111211001, LOC106440770, GSBRNA2T00041155001, LOC106426645, LOC111215671, LOC106400713, LOC106449393, LOC106387257, GSBRNA2T00016157001, GSBRNA2T00131056001, GSBRNA2T00103616001, GSBRNA2T00136887001, GSBRNA2T00093640001, LOC106353660, LOC106346965, LOC106410189
  Homologues of BZR1 (LOC_Os01g10610) = any of LOC106390061, LOC106381434, GSBRNA2T00146419001, GSBRNA2T00036557001
  PP2A = any of Homologues of PP2A-like (LOC_Os01g49690), Homologues of PP2A-like (LOC_Os02g13110), Homologues of PP2A-like (LOC_Os03g62730), Homologues of PP2A-like (LOC_Os06g36770), Homologues of PP2A-like (LOC_Os09g11230), Homologues of PP2A-like (LOC_Os10g33680), Homologues of PP2A1 (LOC_Os06g36770)
  Homologues of PP2A-like (LOC_Os01g49690) = any of GSBRNA2T00082596001, LOC106366449, GSBRNA2T00059896001, LOC106402313, GSBRNA2T00029488001, LOC106425140, LOC106389300, GSBRNA2T00116342001
  Homologues of PP2A-like (LOC_Os02g13110) = any of LOC106346851, LOC125578564, GSBRNA2T00139669001, LOC111213739, GSBRNA2T00085761001, LOC106349659, GSBRNA2T00102978001, LOC106427161, LOC106360487, LOC106406623, GSBRNA2T00077515001, GSBRNA2T00085760001, GSBRNA2T00040957001, LOC106430603
  Homologues of PP2A-like (LOC_Os03g62730) = any of GSBRNA2T00108358001, GSBRNA2T00078017001, GSBRNA2T00105486001, LOC106450734, GSBRNA2T00139234001, GSBRNA2T00072258001
  Homologues of PP2A-like (LOC_Os06g36770) = any of GSBRNA2T00139669001, GSBRNA2T00102978001, GSBRNA2T00085760001, GSBRNA2T00077515001, GSBRNA2T00040957001
  Homologues of PP2A-like (LOC_Os09g11230) = any of LOC106428307, GSBRNA2T00157381001, LOC106440896, LOC106411137
  Homologues of PP2A-like (LOC_Os10g33680) = any of GSBRNA2T00091535001, GSBRNA2T00063124001, GSBRNA2T00144299001, GSBRNA2T00070983001, GSBRNA2T00080831001, LOC111211540, LOC111208610, GSBRNA2T00089653001, LOC111200864, GSBRNA2T00014396001
  Homologues of PP2A1 (LOC_Os06g36770) = any of LOC106360403, LOC106420126, GSBRNA2T00081566001, LOC106350423, LOC111212138, LOC106382557, LOC106346195, LOC106346526, LOC106375710
Leads to: step 3

Reaction 3: Transcription of LIC
Outputs: Homologues of OsLIC
Location: nucleoplasm
Inhibited by: BZR/BES
Where:
  Homologues of OsLIC = any of LOC106354502, GSBRNA2T00103645001

Reaction 4: Transcription of BZR
Outputs: BZR/BES
Location: nucleoplasm
Inhibited by: Homologues of OsLIC

Reaction 5: BZR recruits TPR
Inputs: BZR/BES + TPL/TPR
Outputs: BZR/TPR
Location: nucleoplasm
Where:
  TPL/TPR = any of Homologues of TPL/TPR1 (Os01g0254100), Homologues of TPR3 (LOC_Os03g14980)
  Homologues of TPL/TPR1 (Os01g0254100) = any of LOC106400937, LOC106396159, GSBRNA2T00153788001, GSBRNA2T00096897001, LOC106408858, LOC125600802, LOC106348699, LOC125581868, GSBRNA2T00067661001
  Homologues of TPR3 (LOC_Os03g14980) = any of GSBRNA2T00062275001, LOC106376654, GSBRNA2T00136660001, LOC106353369, GSBRNA2T00054238001, GSBRNA2T00010426001
  BZR/TPR = complex of BZR/BES, TPL/TPR

Reaction 6: BZR interacts with PIF4
Inputs: BZR/BES + PIF4 like
Outputs: BZR/PIF4
Location: nucleoplasm
Where:
  PIF4 like = any of Homologues of PIF like (LOC_Os07g05010), Homologues of PIF like (LOC_Os03g56950)
  Homologues of PIF like (LOC_Os07g05010) = any of GSBRNA2T00121872001, GSBRNA2T00044478001, GSBRNA2T00140275001, LOC111205541, LOC125606859, LOC106368315, LOC106351676, LOC106388298
  Homologues of PIF like (LOC_Os03g56950) = any of GSBRNA2T00121872001, GSBRNA2T00044478001, GSBRNA2T00064456001, GSBRNA2T00140275001, LOC111205541, LOC125606859, LOC106368315, LOC106351676, GSBRNA2T00110371001, LOC106388298
  BZR/PIF4 = complex of BZR/BES, PIF4 like

Reaction 7: BIM1 like interacts with BZR
Inputs: Homologues of BIM1 like + BZR/BES
Outputs: BZR/BIM1
Location: nucleoplasm
Where:
  Homologues of BIM1 like = any of GSBRNA2T00015950001, GSBRNA2T00136062001, GSBRNA2T00075521001, GSBRNA2T00129679001, GSBRNA2T00134529001, GSBRNA2T00071733001
  BZR/BIM1 = complex of Homologues of BIM1 like, BZR/BES

Reaction 8: 14-3-3 retains Phospho BZR/BES in cytosol
Inputs: 14-3-3 + phosphoprylated BZR/BES
Outputs: 14-3-3/Phosphorylated BZR complex
Location: cytosol
Inhibited by: 14-3-3/Phospho BKI1 complex
Where:
  14-3-3 = any of Homologues of 14-3-3 (LOC_Os02g36974), Homologues of 14-3-3 (LOC_Os08g37490)
  Homologues of 14-3-3 (LOC_Os02g36974) = any of GSBRNA2T00153650001, LOC111197726, LOC106438938, LOC106453223, LOC106429451, LOC111202200, GSBRNA2T00019493001, GSBRNA2T00005150001, GSBRNA2T00013874001, LOC125609154
  Homologues of 14-3-3 (LOC_Os08g37490) = any of GSBRNA2T00134637001, LOC106384897, GSBRNA2T00079304001, GSBRNA2T00069017001, GSBRNA2T00143515001, GSBRNA2T00000736001, LOC106441250, GSBRNA2T00103974001, LOC106415950
  14-3-3/Phosphorylated BZR complex = complex of 14-3-3, phosphoprylated BZR/BES
  14-3-3/Phospho BKI1 complex = complex of 14-3-3, Ghost homologue of Phospho BKI1

Reaction 9: OsBSU is phosphorylated
Inputs: OsBSU
Outputs: Homologues of Phospho OsBSU
Location: cytosol
Catalysed by: Homologues of Phospho BSK1 [plasma membrane], protein serine/threonine kinase activity (EC 2.7.11.-)
Where:
  OsBSU = any of Homologues of OsBSU (LOC_Os05g05240), Homologues of OsBSU (LOC_Os12g42310)
  Homologues of OsBSU (LOC_Os05g05240) = any of LOC106415557, GSBRNA2T00104344001, LOC106381212, GSBRNA2T00035937001
  Homologues of OsBSU (LOC_Os12g42310) = any of LOC106410869, LOC106448665, LOC106362287, GSBRNA2T00148333001, LOC106383110, GSBRNA2T00122241001, LOC106377034
  Homologues of Phospho OsBSU = any of phospho-GSBRNA2T00022701001 (LOC106410869), phospho-GSBRNA2T00022273001 (LOC106448665), phospho-GSBRNA2T00047237001 (LOC106362287), phospho-GSBRNA2T00148333001, phospho-GSBRNA2T00104674001 (LOC106383110), phospho-GSBRNA2T00122241001, phospho-GSBRNA2T00019356001 (LOC106377034)
  phospho-GSBRNA2T00022701001 (LOC106410869): with O-phospho-L-serine
  phospho-GSBRNA2T00022273001 (LOC106448665): with O-phospho-L-serine
  phospho-GSBRNA2T00047237001 (LOC106362287): with O-phospho-L-serine
  phospho-GSBRNA2T00148333001: with O-phospho-L-serine
  phospho-GSBRNA2T00104674001 (LOC106383110): with O-phospho-L-serine
  phospho-GSBRNA2T00122241001: with O-phospho-L-serine
  phospho-GSBRNA2T00019356001 (LOC106377034): with O-phospho-L-serine
  Homologues of Phospho BSK1 = any of phospho-GSBRNA2T00131288001, phospho-GSBRNA2T00151037001, phospho-GSBRNA2T00128630001, phospho-GSBRNA2T00054725001 (LOC106400831), phospho-GSBRNA2T00112531001, phospho-GSBRNA2T00112529001, phospho-GSBRNA2T00080255001
  phospho-GSBRNA2T00131288001: with O-phospho-L-serine
  phospho-GSBRNA2T00151037001: with O-phospho-L-serine
  phospho-GSBRNA2T00128630001: with O-phospho-L-serine
  phospho-GSBRNA2T00054725001 (LOC106400831): with O-phospho-L-serine
  phospho-GSBRNA2T00112531001: with O-phospho-L-serine
  phospho-GSBRNA2T00112529001: with O-phospho-L-serine
  phospho-GSBRNA2T00080255001: with O-phospho-L-serine

Reaction 10: phosphorylated BSU transported to nucleus
Inputs: Homologues of Phospho OsBSU [cytosol]
Outputs: Homologues of Phospho OsBSU [nucleoplasm]

Reaction 11: Transcription of DLT
Outputs: Homologues of DLT (LOC_Os06g03710)
Location: nucleoplasm
Where:
  Homologues of DLT (LOC_Os06g03710) = any of GSBRNA2T00097340001, GSBRNA2T00082989001, LOC106407808, GSBRNA2T00092563001

Participating genes (145): GSBRNA2T00000736001, GSBRNA2T00005150001, GSBRNA2T00010426001, GSBRNA2T00013874001, GSBRNA2T00014396001, GSBRNA2T00015950001, GSBRNA2T00016157001, GSBRNA2T00019493001, GSBRNA2T00029488001, GSBRNA2T00035937001, GSBRNA2T00036557001, GSBRNA2T00040957001, GSBRNA2T00041155001, GSBRNA2T00044478001, GSBRNA2T00054238001, GSBRNA2T00059896001, GSBRNA2T00062275001, GSBRNA2T00063124001, GSBRNA2T00064456001, GSBRNA2T00067661001, GSBRNA2T00069017001, GSBRNA2T00070983001, GSBRNA2T00071733001, GSBRNA2T00072258001, GSBRNA2T00075521001, GSBRNA2T00077515001, GSBRNA2T00078017001, GSBRNA2T00079304001, GSBRNA2T00080255001, GSBRNA2T00080831001, GSBRNA2T00081566001, GSBRNA2T00082596001, GSBRNA2T00082989001, GSBRNA2T00085760001, GSBRNA2T00085761001, GSBRNA2T00089653001, GSBRNA2T00091535001, GSBRNA2T00092563001, GSBRNA2T00093640001, GSBRNA2T00096897001, GSBRNA2T00097340001, GSBRNA2T00102978001, GSBRNA2T00103616001, GSBRNA2T00103645001, GSBRNA2T00103974001, GSBRNA2T00104344001, GSBRNA2T00105486001, GSBRNA2T00108358001, GSBRNA2T00110371001, GSBRNA2T00112529001, GSBRNA2T00112531001, GSBRNA2T00116342001, GSBRNA2T00121872001, GSBRNA2T00122241001, GSBRNA2T00128630001, GSBRNA2T00129679001, GSBRNA2T00131056001, GSBRNA2T00131288001, GSBRNA2T00134529001, GSBRNA2T00134637001, GSBRNA2T00136062001, GSBRNA2T00136660001, GSBRNA2T00136887001, GSBRNA2T00139234001, GSBRNA2T00139669001, GSBRNA2T00140275001, GSBRNA2T00143515001, GSBRNA2T00144299001, GSBRNA2T00146419001, GSBRNA2T00148333001, GSBRNA2T00151037001, GSBRNA2T00153650001, GSBRNA2T00153788001, GSBRNA2T00157381001, LOC106346195, LOC106346526, LOC106346851, LOC106346965, LOC106348699, LOC106349659, LOC106350423, LOC106351676, LOC106353369, LOC106353660, LOC106354502, LOC106360403, LOC106360487, LOC106362287, LOC106366449, LOC106368315, LOC106375710, LOC106376654, LOC106377034, LOC106381212, LOC106381434, LOC106382557, LOC106383110, LOC106384897, LOC106387257, LOC106388298, LOC106389300, LOC106390061, LOC106396159, LOC106400713, LOC106400831, LOC106400937, LOC106402313, LOC106406623, LOC106407808, LOC106408858, LOC106410189, LOC106410869, LOC106411137, LOC106415557, LOC106415950, LOC106420126, LOC106425140, LOC106426645, LOC106427161, LOC106428307, LOC106429451, LOC106430603, LOC106438938, LOC106440770, LOC106440896, LOC106441250, LOC106448665, LOC106449393, LOC106450734, LOC106453223, LOC111197726, LOC111200864, LOC111202200, LOC111205541, LOC111208610, LOC111211001, LOC111211540, LOC111212138, LOC111213739, LOC111215671, LOC125578564, LOC125581868, LOC125600802, LOC125606859, LOC125609154